Organism: Zoogloeaceae bacteirum Par-f-2, genome GCA_003054515.1 (Betaproteobacteria); 3 of 4 orthologous groups of one pathway present.

- SerC, Phosphoserine aminotransferase (COG1932; EC 2.6.1.52): C3497_09580 (AVZ79666.1, 365 aa)
  (1) O-phospho-L-serine + 2-oxoglutarate = 3-phosphooxypyruvate + L-glutamate. (2) 4-(phosphooxy)-L-threonine + 2-oxoglutarate = (R)-3-hydroxy-2-oxo-4-phosphooxybutanoate + L-glutamate
- SerB, Phosphoserine phosphatase (COG0560; EC 3.1.3.3): C3497_06400 (AVZ79102.1, 276 aa), C3497_08305 (AVZ79439.1, 222 aa), C3497_14190 (AVZ80446.1, 203 aa)
  (1) O-phospho-L-serine + H2O = L-serine + phosphate. (2) O-phospho-D-serine + H2O = D-serine + phosphate
- GlyA, Glycine/serine hydroxymethyltransferase (COG0112; EC 2.1.2.1): C3497_03640 (AVZ78644.1, 416 aa)
  (6R)-5,10-methylene-5,6,7,8-tetrahydrofolate + glycine + H2O = (6S)-5,6,7,8-tetrahydrofolate + L-serine
Not found in this genome: SerA (COG0111)

Pathway or system: Serine biosynthesis.
